# RNA biosynthesis > DNA-dependent RNA polymerase (Pol) complexes > Pol V catalytic components > subunit 2

Organism: Miscanthus sinensis
Source: MapMan bin assignment (PLAZA 5.0)

Genes assigned to this bin (3):
- Misin12G245400
- Misin07G125900
- Misin11G231600

Identifier: 15.1.5.2
Parent bin: RNA biosynthesis > DNA-dependent RNA polymerase (Pol) complexes > Pol V catalytic components
